Organism: Arabidopsis thaliana
Source: PlantRegMap
Method: promoter scan with the factor's binding motif, no further support

Genes with the motif in their promoter (561):
3xHMG-box1, ABC1, ABCG24, ABCG8, ABCI20, ACR10, ACR4, AFO, AGL50, AGL53, AGL56, ALDH7B4, AO4, ARV2, ASB1, AT1G03180, AT1G03982, AT1G05520, AT1G06645, AT1G06790, AT1G07660, AT1G07940, AT1G09794, AT1G10586, AT1G11070,
AT1G11110, AT1G11340, AT1G11380, AT1G12230, AT1G15405, AT1G15410, AT1G15415, AT1G16760, AT1G17030, AT1G18270, AT1G18280, AT1G18415, AT1G18420, AT1G18440, AT1G19110, AT1G19240, AT1G20240, AT1G20890, AT1G21140, AT1G21420, AT1G21835, AT1G22950, AT1G23100, AT1G23650, AT1G24510,
AT1G25422, AT1G26640, AT1G26650, AT1G27000, AT1G27070, AT1G27150, AT1G28180, AT1G28350, AT1G29840, AT1G29850, AT1G30160, AT1G30730, AT1G33270, AT1G34480, AT1G34792, AT1G34795, AT1G34800, AT1G34805, AT1G34810, AT1G34815, AT1G34820, AT1G34825, AT1G34830, AT1G34840, AT1G34850,
AT1G34860, AT1G35035, AT1G42190, AT1G42440, AT1G43765, AT1G47485, AT1G48405, AT1G49640, AT1G50450, AT1G50670, AT1G50740, AT1G50760, AT1G50780, AT1G50790, AT1G51610, AT1G52170, AT1G52590, AT1G52600, AT1G53250, AT1G53340, AT1G55360, AT1G56180, AT1G56190, AT1G56380, AT1G57860,
AT1G58037, AT1G60890, AT1G63130, AT1G63320, AT1G63330, AT1G63750, AT1G63950, AT1G64420, AT1G64430, AT1G65280, AT1G66235, AT1G66330, AT1G67855, AT1G68850, AT1G69760, AT1G70780, AT1G70782, AT1G71950, AT1G72070, AT1G73602, AT1G74300, AT1G74860, AT1G75620, AT1G76380, AT1G77160,
AT1G77960, AT1G78070, AT1G80140, AT1G80550, AT1G80555, AT2G01080, AT2G03913, AT2G04570, AT2G05060, AT2G05185, AT2G06908, AT2G07696, AT2G09388, AT2G09838, AT2G10975, AT2G14080, AT2G15630, AT2G15695, AT2G16870, AT2G17500, AT2G17830, AT2G18110, AT2G21780, AT2G22050, AT2G22370,
AT2G22380, AT2G25200, AT2G25320, AT2G26865, AT2G27389, AT2G27500, AT2G27930, AT2G28450, AT2G28460, AT2G28970, AT2G30450, AT2G30990, AT2G31050, AT2G31985, AT2G35130, AT2G35345, AT2G37020, AT2G37310, AT2G37980, AT2G38730, AT2G39130, AT2G39855, AT2G39920, AT2G40430, AT2G42940,
AT2G42950, AT2G43110, AT2G43230, AT2G44380, AT2G46220, AT2G46455, AT2G46460, AT2G47485, AT3G01325, AT3G02080, AT3G02710, AT3G03210, AT3G04180, AT3G04181, AT3G04500, AT3G05936, AT3G06840, AT3G07540, AT3G08762, AT3G08910, AT3G08920, AT3G09190, AT3G09720, AT3G09730, AT3G10195,
AT3G10200, AT3G11395, AT3G11870, AT3G14380, AT3G15460, AT3G15800, AT3G16010, AT3G16160, AT3G16700, AT3G18150, AT3G18330, AT3G20360, AT3G21000, AT3G21338, AT3G21352, AT3G22180, AT3G22770, AT3G25233, AT3G25240, AT3G25610, AT3G25960, AT3G27220, AT3G27230, AT3G27680, AT3G27835,
AT3G28243, AT3G32160, AT3G42850, AT3G43150, AT3G44765, AT3G46901, AT3G47000, AT3G47800, AT3G48200, AT3G48390, AT3G49051, AT3G49320, AT3G49810, AT3G49925, AT3G50270, AT3G50337, AT3G50710, AT3G52460, AT3G53080, AT3G53390, AT3G57010, AT3G57880, AT3G60410, AT3G60750, AT3G60800,
AT3G61660, AT3G61715, AT3G62860, AT3G63360, AT4G00700, AT4G01110, AT4G01575, AT4G01670, AT4G02860, AT4G05360, AT4G06583, AT4G07965, AT4G08028, AT4G08230, AT4G08690, AT4G09890, AT4G09950, AT4G10730, AT4G12190, AT4G12280, AT4G13800, AT4G14650, AT4G15620, AT4G15980, AT4G16475,
AT4G16745, AT4G17200, AT4G17240, AT4G17560, AT4G18280, AT4G19180, AT4G20330, AT4G20340, AT4G20880, AT4G22280, AT4G22285, AT4G22990, AT4G28025, AT4G28060, AT4G28170, AT4G28330, AT4G30990, AT4G31060, AT4G33830, AT4G33840, AT4G36510, AT4G36945, AT4G37210, AT4G39955, AT5G01849,
AT5G02280, AT5G02502, AT5G02505, AT5G02510, AT5G04810, AT5G05113, AT5G05910, AT5G07090, AT5G07380, AT5G07430, AT5G07770, AT5G09370, AT5G10190, AT5G10200, AT5G10605, AT5G10780, AT5G11840, AT5G11870, AT5G12240, AT5G13340, AT5G13350, AT5G14140, AT5G14920, AT5G14995, AT5G15000,
AT5G15040, AT5G16350, AT5G17070, AT5G18230, AT5G18362, AT5G18460, AT5G19510, AT5G20100, AT5G22550, AT5G22608, AT5G22700, AT5G23160, AT5G23350, AT5G23535, AT5G23680, AT5G24710, AT5G25410, AT5G26146, AT5G26250, AT5G28288, AT5G28340, AT5G35320, AT5G35690, AT5G35870, AT5G38005,
AT5G40080, AT5G40470, AT5G40490, AT5G42210, AT5G43211, AT5G43230, AT5G43755, AT5G44090, AT5G46560, AT5G46710, AT5G48515, AT5G49780, AT5G50010, AT5G50011, AT5G50012, AT5G51110, AT5G51560, AT5G51880, AT5G51890, AT5G52660, AT5G53640, AT5G53650, AT5G54090, AT5G55180, AT5G55440,
AT5G56980, AT5G57500, AT5G57567, AT5G57570, AT5G57640, AT5G57710, AT5G58400, AT5G59210, AT5G61540, AT5G62150, AT5G65990, AT5G66580, ATMG01130, BBX15, BCP1, BLOS2, BSH, CASP5, CB5-E, CCR1, CEST, CFM3A, CHX14, ckl3, CRK28,
CRK3, CRK30, CRK6, CXE12, CYCB2;4, CYP707A2, CYP71A15, CYP71A16, CYP77A6, CYP81D5, CYP81D6, CYP81K1, CYP86A8, D-CDES, D6PKL2, DELTA-OAT, DMS3, DRH1, DRT112, DSI-1VOC, EDA2, EDF3, EDR1, eIF6B, EIN4,
emb2170, ENODL1, ESP4, ET2, EXGT-A3, EXL7, FBP7, FCA, FIP1[V], FPS2, FUT2, GAUT1, GAUT10, GolS5, GRF11, GT13, HCS1, HHP4, HMG2, HSD2, Hsp89.1, HVA22J, IGMT5, ILL3, IP5PI,
IQD25, IVD, KCR1, KCS4, KEA3, KEA4, LBD37, LCR31, LCV3, LDL1, LOG9, LPD1, LSM3B, LST8-2, LTL1, MDA1, MEE22, MIR156f, MIR169d, MIR169e, MKS1, MLP-300B, mMDH1, MPPBETA, MRL7,
MSH6, NAC001, NAC012, NAC057, NAC090, NCLPP7, NDPK3, Nek7, NRAMP6, NRP1, NRPA1, NRT2.3, OASB, OLEO4, ORP1D, OTP86, PAB6, PAD1, PAP6, PDF1.5, PDS3, PEX3, PHT1;9, PLA2-GAMMA, Plsp2A,
PMAT2, PROT1, PTB2, PUP9, QQT2, RAB1C, RABA2b, RABA5a, RACK1B_AT, RANGAP2, RHD4, RHS14, RLT2, RPAC43, RPS6, RPT2, RTL1, RWA2, S6K2, SAT32, SBE2.2, SBT3.12, SCAMP4, SCRL23, SDG11,
SDG40, SDH1-2, SGF29b, SGR4, SMT2, SPHK1, SPI, SPPL5, SPX1, SUVR1, SVL3, TBL32, TBL38, TEL2, TEM1, TET9, TIM17-1, TOM2B, TOP1BETA, TRY, TSO1, TTN1, UBQ9, UGT71C5, UGT74F2,
UGT85A1, VEL1, VPS35A, WNK1, WRKY25, XBAT32, XLG3, XTH11, XTH31, YSL2, ZFP3

Regulon: AP1 targets
Transcription factor gene: AT1G69120
Family: MIKC_MADS
Product: K-box region and MADS-box transcription factor family protein
